# VPS8
Organism: Homo sapiens
Evidence: text mining, prediction, high-throughput screens or automatic expansion of pathway diagrams; not curated as such by hand
Identifier: Q8N3P4
Protein name: Vacuolar protein sorting-associated protein 8 homolog

Text-mined or predicted regulation:
- Transcription factors without a cited paper, each regulates transcription of VPS8: AHR, ARNT, GATA1, HIF1A, MEIS2, PAX8, SMAD1, XBP1 [ReMap, DoRothEA confidence D]; CDX2 [HOCOMOCO, JASPAR, ReMap, DoRothEA confidence C]; CEBPA, E2F1, ESR1, ETS1, FOXA1, FOXP1, GATA3, HNF4A, MITF, PRDM14, SOX2, SPI1, STAT1, TFAP2C, TP53, ZNF263 [PAZAR, DoRothEA confidence D]; CTCF [ENCODE-proximal, PAZAR, DoRothEA confidence D]; GATA2 [PAZAR, ReMap, DoRothEA confidence B]